# Coenzyme metabolism > iron-sulfur cluster assembly machinery > cytosolic CIA system > assembly phase > electron donor complex > component DRE2

Organism: Erigeron canadensis
Source: MapMan bin assignment (PLAZA 5.0)

Genes assigned to this bin (1):
- ECA240G3477

Identifier: 7.11.3.1.1.1
Parent bin: Coenzyme metabolism > iron-sulfur cluster assembly machinery > cytosolic CIA system > assembly phase > electron donor complex
